EMBL GEMs Jannaschia rubra CECT 5088: Membrane Lipid Metabolism
Organism: Jannaschia rubra CECT 5088
56 reactions and 37 genes.
The model file names no subsystems; reactions are grouped by the subsystem or pathway that their identifiers have in BiGG, VMH, KEGG or MetaCyc, so a group may be only a fragment of its pathway.

1. Acyl-CoA dehydrogenase (butanoyl-CoA) (ACOAD1f), EC 1.3.99.3
   Butanoyl-CoA + FAD <=> Crotonoyl-CoA + FADH2  (cytosol)
   Genes: WP_055680773.1 or WP_055680786.1 or WP_055682378.1 or WP_055682545.1 or WP_055682751.1 or WP_055682752.1

2. 3-hydroxyacyl-CoA dehydratase (3-hydroxybutanoyl-CoA) (ECOAH1), EC 4.2.1.55
   (S)-3-Hydroxybutanoyl-CoA <=> Crotonoyl-CoA + H2O  (cytosol)
   Genes: WP_055680779.1 or WP_055682754.1 or WP_055682862.1 or WP_055683687.1

3. Acyl-CoA dehydrogenase (hexanoyl-CoA) (ACOAD2f), EC 1.3.99.3
   FAD + Hexanoyl-CoA (n-C6:0CoA) <=> FADH2 + Trans-Hex-2-enoyl-CoA  (cytosol)
   Genes: WP_055680773.1 or WP_055680786.1 or WP_055682378.1 or WP_055682545.1 or WP_055682751.1 or WP_055682752.1

4. 3-hydroxyacyl-CoA dehydratase (3-hydroxyhexanoyl-CoA) (ECOAH2), EC 4.2.1.74
   (S)-3-Hydroxyhexanoyl-CoA <=> H2O + Trans-Hex-2-enoyl-CoA  (cytosol)
   Genes: WP_055680779.1 or WP_055682014.1 or WP_055682862.1 or WP_055683687.1

5. Acyl-CoA dehydrogenase (octanoyl-CoA) (ACOAD3f), EC 1.3.99.3
   FAD + Octanoyl-CoA (n-C8:0CoA) <=> FADH2 + Trans-Oct-2-enoyl-CoA  (cytosol)
   Genes: WP_055680773.1 or WP_055680786.1 or WP_055682378.1 or WP_055682545.1 or WP_055682751.1 or WP_055682752.1

6. 3-hydroxyacyl-CoA dehydratase (3-hydroxyoctanoyl-CoA) (ECOAH3), EC 4.2.1.74
   (S)-3-Hydroxyoctanoyl-CoA <=> H2O + Trans-Oct-2-enoyl-CoA  (cytosol)
   Genes: WP_055680779.1 or WP_055682014.1 or WP_055682862.1 or WP_055683687.1

7. Acyl-CoA dehydrogenase (dodecanoyl-CoA) (ACOAD5f), EC 1.3.99.3
   Dodecanoyl-CoA (n-C12:0CoA) + FAD => Trans-Dodec-2-enoyl-CoA + FADH2  (cytosol)
   Genes: WP_055680773.1 or WP_055680786.1 or WP_055682378.1 or WP_055682545.1 or WP_055682751.1 or WP_055682752.1

8. 3-hydroxyacyl-CoA dehydratase (3-hydroxydodecanoyl-CoA) (ECOAH5), EC 4.2.1.74
   (S)-3-Hydroxydodecanoyl-CoA <=> Trans-Dodec-2-enoyl-CoA + H2O  (cytosol)
   Genes: WP_055680779.1 or WP_055682862.1 or WP_055683687.1

9. Acyl-CoA dehydrogenase (tetradecanoyl-CoA) (ACOAD6f), EC 1.3.99.3
   FAD + Tetradecanoyl-CoA (n-C14:0CoA) <=> FADH2 + Trans-Tetradec-2-enoyl-CoA  (cytosol)
   Genes: WP_055680773.1 or WP_055680786.1 or WP_055682378.1 or WP_055682545.1 or WP_055682751.1 or WP_055682752.1

10. 3-cis-2-trans-enoyl-CoA isomerase (CTECOAI6), EC 5.3.3.8
   Tetradecenoyl-CoA (n-C14:1CoA) <=> Trans-Tetradec-2-enoyl-CoA  (cytosol)
   Genes: WP_055680779.1 or WP_055683687.1 or WP_082429759.1

11. 3-hydroxyacyl-CoA dehydratase (3-hydroxytetradecanoyl-CoA) (ECOAH6), EC 4.2.1.74
   (S)-3-Hydroxytetradecanoyl-CoA <=> H2O + Trans-Tetradec-2-enoyl-CoA  (cytosol)
   Genes: WP_055680779.1 or WP_055682014.1 or WP_055682862.1 or WP_055683687.1

12. Acyl-CoA dehydrogenase (octadecanoyl-CoA) (ACOAD8f)
   FAD + Stearoyl-CoA (n-C18:0CoA) <=> FADH2 + Trans-Octadec-2-enoyl-CoA  (cytosol)
   Genes: WP_055680773.1 or WP_055680786.1 or WP_055682378.1 or WP_055682545.1 or WP_055682751.1 or WP_055682752.1

13. 3-cis-2-trans-enoyl-CoA isomerase (CTECOAI8), EC 5.3.3.8
   Octadecenoyl-CoA (n-C18:1CoA) <=> Trans-Octadec-2-enoyl-CoA  (cytosol)
   Genes: WP_055680779.1 or WP_055683687.1 or WP_082429759.1

14. 3-hydroxyacyl-CoA dehydratase (3-hydroxyoctadecanoyl-CoA) (ECOAH8), EC 4.2.1.134
   (S)-3-Hydroxyoctadecanoyl-CoA <=> H2O + Trans-Octadec-2-enoyl-CoA  (cytosol)
   Genes: WP_055680779.1 or WP_055683687.1

15. 3-cis-2-trans-enoyl-CoA isomerase (CTECOAI7), EC 5.3.3.8
   Hexadecenoyl-CoA (n-C16:1CoA) <=> Trans-Hexadec-2-enoyl-CoA  (cytosol)
   Genes: WP_055680779.1 or WP_055683687.1 or WP_082429759.1

16. Acyl-CoA dehydrogenase (hexadecanoyl-CoA) (ACOAD7f), EC 1.3.99.3
   FAD + Palmitoyl-CoA (n-C16:0CoA) <=> FADH2 + Trans-Hexadec-2-enoyl-CoA  (cytosol)
   Genes: WP_055680773.1 or WP_055680786.1 or WP_055682378.1 or WP_055682545.1 or WP_055682751.1 or WP_055682752.1

17. 3-hydroxyacyl-CoA dehydratase (3-hydroxyhexadecanoyl-CoA) (ECOAH7), EC 4.2.1.74
   (S)-3-Hydroxyhexadecanoyl-CoA <=> H2O + Trans-Hexadec-2-enoyl-CoA  (cytosol)
   Genes: WP_055680779.1 or WP_055682014.1 or WP_055682862.1 or WP_055683687.1

18. Acetyl-CoA C-acetyltransferase (ACACT1r), EC 2.3.1.9
   2 Acetyl-CoA <=> Acetoacetyl-CoA + CoA  (cytosol)
   Genes: WP_055681662.1 or WP_055682375.1 or WP_055682753.1 or WP_055684086.1

19. 3-hydroxyacyl-CoA dehydrogenase (acetoacetyl-CoA) (HACD1), EC 1.1.1.35
   Acetoacetyl-CoA + H+ + NADH <=> (S)-3-Hydroxybutanoyl-CoA + NAD+  (cytosol)
   Genes: WP_055681405.1 or WP_055682258.1

20. 3-hydroxyacyl-CoA dehydrogenase (acetoacetyl-CoA) (HACD1i), EC 1.1.1.35
   (S)-3-Hydroxybutanoyl-CoA + NAD+ => Acetoacetyl-CoA + H+ + NADH  (cytosol)
   Genes: WP_055680973.1 or WP_055682754.1 or WP_082429759.1

21. Acetyl-CoA C-acyltransferase (butanoyl-CoA) (r) (ACACT2r), EC 2.3.1.9
   Acetyl-CoA + Butanoyl-CoA <=> 3-Oxohexanoyl-CoA + CoA  (cytosol)
   Genes: WP_055682375.1

22. 3-hydroxyacyl-CoA dehydrogenase (3-oxohexanoyl-CoA) (HACD2), EC 1.1.1.35
   3-Oxohexanoyl-CoA + H+ + NADH <=> (S)-3-Hydroxyhexanoyl-CoA + NAD+  (cytosol)
   Genes: WP_055681405.1 or WP_055682258.1

23. 3-hydroxyacyl-CoA dehydrogenase (3-oxohexanoyl-CoA) (HACD2i), EC 1.1.1.35
   (S)-3-Hydroxyhexanoyl-CoA + NAD+ => 3-Oxohexanoyl-CoA + H+ + NADH  (cytosol)
   Genes: WP_055680973.1 or WP_082429759.1

24. Acetyl-CoA C-acyltransferase (hexanoyl-CoA) (r) (ACACT3r), EC 2.3.1.9
   Acetyl-CoA + Hexanoyl-CoA (n-C6:0CoA) <=> 3-Oxooctanoyl-CoA + CoA  (cytosol)
   Genes: WP_055682375.1

25. 3-hydroxyacyl-CoA dehydrogenase (3-oxooctanoyl-CoA) (HACD3), EC 1.1.1.35
   3-Oxooctanoyl-CoA + H+ + NADH <=> (S)-3-Hydroxyoctanoyl-CoA + NAD+  (cytosol)
   Genes: WP_055681405.1 or WP_055682258.1

26. 3-hydroxyacyl-CoA dehydrogenase (3-oxooctanoyl-CoA) (HACD3i), EC 1.1.1.35
   (S)-3-Hydroxyoctanoyl-CoA + NAD+ => 3-Oxooctanoyl-CoA + H+ + NADH  (cytosol)
   Genes: WP_055680973.1 or WP_082429759.1

27. Acetyl-CoA C-acyltransferase (octanoyl-CoA) (r) (ACACT4r), EC 2.3.1.9
   Acetyl-CoA + Octanoyl-CoA (n-C8:0CoA) <=> 3-Oxodecanoyl-CoA + CoA  (cytosol)
   Genes: WP_055682375.1

28. 3-hydroxyacyl-CoA dehydrogenase (3-oxodecanoyl-CoA) (HACD4), EC 1.1.1.35
   3-Oxodecanoyl-CoA + H+ + NADH <=> (S)-3-Hydroxydecanoyl-CoA + NAD+  (cytosol)
   Genes: WP_055681405.1 or WP_055682258.1

29. 3-hydroxyacyl-CoA dehydratase (3-hydroxydecanoyl-CoA) (ECOAH4), EC 4.2.1.74
   (S)-3-Hydroxydecanoyl-CoA <=> Trans-Dec-2-enoyl-CoA + H2O  (cytosol)
   Genes: WP_055680779.1 or WP_055682014.1 or WP_055682862.1 or WP_055683687.1

30. Acyl-CoA dehydrogenase (decanoyl-CoA) (ACOAD4f), EC 1.3.99.3
   Decanoyl-CoA (n-C10:0CoA) + FAD <=> Trans-Dec-2-enoyl-CoA + FADH2  (cytosol)
   Genes: WP_055680773.1 or WP_055680786.1 or WP_055682378.1 or WP_055682545.1 or WP_055682751.1 or WP_055682752.1

31. 3-hydroxyacyl-CoA dehydrogenase (3-oxodecanoyl-CoA) (HACD4i), EC 1.1.1.35
   (S)-3-Hydroxydecanoyl-CoA + NAD+ => 3-Oxodecanoyl-CoA + H+ + NADH  (cytosol)
   Genes: WP_055680973.1 or WP_082429759.1

32. Acetyl-CoA C-acyltransferase (decanoyl-CoA) (r) (ACACT5r), EC 2.3.1.9
   3-Oxododecanoyl-CoA + CoA => Acetyl-CoA + Decanoyl-CoA (n-C10:0CoA)  (cytosol)
   Genes: WP_055682375.1

33. Acetyl-CoA C-acyltransferase (dodecanoyl-CoA) (r) (ACACT6r), EC 2.3.1.9
   Acetyl-CoA + Dodecanoyl-CoA (n-C12:0CoA) <=> 3-Oxotetradecanoyl-CoA + CoA  (cytosol)
   Genes: WP_055682375.1

34. 3-hydroxyacyl-CoA dehydrogenase (3-oxotetradecanoyl-CoA) (HACD6), EC 1.1.1.35
   3-Oxotetradecanoyl-CoA + H+ + NADH <=> (S)-3-Hydroxytetradecanoyl-CoA + NAD+  (cytosol)
   Genes: WP_055681405.1 or WP_055682258.1

35. 3-hydroxyacyl-CoA dehydrogenase (3-oxotetradecanoyl-CoA) (HACD6i), EC 1.1.1.35
   (S)-3-Hydroxytetradecanoyl-CoA + NAD+ => 3-Oxotetradecanoyl-CoA + H+ + NADH  (cytosol)
   Genes: WP_055680973.1 or WP_082429759.1

36. Acetyl-CoA C-acyltransferase (tetradecanoyl-CoA) (r) (ACACT7r), EC 2.3.1.9
   Acetyl-CoA + Tetradecanoyl-CoA (n-C14:0CoA) <=> 3-Oxohexadecanoyl-CoA + CoA  (cytosol)
   Genes: WP_055682375.1

37. 3-hydroxyacyl-CoA dehydrogenase (3-oxohexadecanoyl-CoA) (HACD7), EC 1.1.1.35
   3-Oxohexadecanoyl-CoA + H+ + NADH <=> (S)-3-Hydroxyhexadecanoyl-CoA + NAD+  (cytosol)
   Genes: WP_055681405.1 or WP_055682258.1

38. 3-hydroxyacyl-CoA dehydrogenase (3-oxohexadecanoyl-CoA) (HACD7i), EC 1.1.1.35
   (S)-3-Hydroxyhexadecanoyl-CoA + NAD+ => 3-Oxohexadecanoyl-CoA + H+ + NADH  (cytosol)
   Genes: WP_055680973.1 or WP_082429759.1

39. Acetyl-CoA acyltransferase (hexadecanoyl-CoA), (r) (ACACT8r)
   3-Oxooctadecanoyl-CoA + CoA <=> Acetyl-CoA + Palmitoyl-CoA (n-C16:0CoA)  (cytosol)
   Genes: WP_055682375.1

40. Acetyl-CoA carboxylase (ACCOAC), EC 6.4.1.2
   Acetyl-CoA + ATP + Bicarbonate => ADP + H+ + Malonyl-CoA + Phosphate  (cytosol)
   Genes: WP_055681555.1 and WP_055681556.1 and WP_055682053.1 and WP_055683152.1

41. Malonyl-CoA-ACP transacylase (MCOATA), EC 2.3.1.86
   Acyl carrier protein + Malonyl-CoA <=> CoA + Malonyl-[acyl-carrier protein]  (cytosol)
   Genes: WP_055683628.1

42. Fatty acid biosynthesis (n-C12:0) (C120SN)
   Acetoacetyl-ACP + 14 H+ + 4 Malonyl-[acyl-carrier protein] + 10 NADPH => 4 Acyl carrier protein + 4 CO2 + Dodecanoyl-ACP (n-C12:0ACP) + 5 H2O + 10 NADP+  (cytosol)
   Genes: (WP_055681075.1 and WP_055681155.1 and WP_055683440.1 and WP_055683629.1) or (WP_055681075.1 and WP_055683440.1 and WP_055683629.1 and WP_055683807.1) or (WP_055681155.1 and WP_055683406.1 and WP_055683440.1 and WP_055683629.1) or (WP_055683406.1 and WP_055683440.1 and WP_055683629.1 and WP_055683807.1)

43. Acetyl-CoA ACP transacylase (ACOATA), EC 2.3.1.86
   Acyl carrier protein + Acetyl-CoA <=> Acetyl-ACP + CoA  (cytosol)
   Genes: WP_055681155.1 or WP_055682493.1 or WP_055683807.1 or (WP_055682493.1 and WP_055683630.1)

44. Beta-ketoacyl-ACP synthase (KAS14), EC 2.3.1.86
   Acetyl-ACP + H+ + Malonyl-[acyl-carrier protein] => Acyl carrier protein + Acetoacetyl-ACP + CO2  (cytosol)
   Genes: WP_055681155.1 or WP_055681587.1 or WP_055682493.1 or WP_055683512.1 or WP_055683807.1 or (WP_055682493.1 and WP_055683512.1)

45. Fatty acid biosynthesis (n-C14:0) (C140SN)
   Acetoacetyl-ACP + 17 H+ + 5 Malonyl-[acyl-carrier protein] + 12 NADPH => 5 Acyl carrier protein + 5 CO2 + 6 H2O + Myristoyl-ACP (n-C14:0ACP) + 12 NADP+  (cytosol)
   Genes: (WP_055681075.1 and WP_055681155.1 and WP_055683440.1 and WP_055683629.1) or (WP_055681075.1 and WP_055683440.1 and WP_055683629.1 and WP_055683807.1) or (WP_055681155.1 and WP_055683406.1 and WP_055683440.1 and WP_055683629.1) or (WP_055683406.1 and WP_055683440.1 and WP_055683629.1 and WP_055683807.1)

46. Fatty acid biosynthesis (n-C14:1) (C141SN)
   Acetoacetyl-ACP + 16 H+ + 5 Malonyl-[acyl-carrier protein] + 11 NADPH => 5 Acyl carrier protein + 5 CO2 + 6 H2O + 11 NADP+ + Cis-tetradec-7-enoyl-[acyl-carrier protein] (n-C14:1)  (cytosol)
   Genes: WP_055681075.1 and WP_055681155.1 and WP_055683406.1 and WP_055683440.1 and WP_055683629.1

47. Fatty acid biosynthesis (n-C16:0) (C160SN)
   Acetoacetyl-ACP + 20 H+ + 6 Malonyl-[acyl-carrier protein] + 14 NADPH => 6 Acyl carrier protein + 6 CO2 + 7 H2O + 14 NADP+ + Palmitoyl-ACP (n-C16:0ACP)  (cytosol)
   Genes: (WP_055681075.1 and WP_055681155.1 and WP_055683440.1 and WP_055683629.1) or (WP_055681075.1 and WP_055683440.1 and WP_055683629.1 and WP_055683807.1) or (WP_055681155.1 and WP_055683406.1 and WP_055683440.1 and WP_055683629.1) or (WP_055683406.1 and WP_055683440.1 and WP_055683629.1 and WP_055683807.1)

48. Fatty acid biosynthesis (n-C16:1) (C161SN)
   Acetoacetyl-ACP + 19 H+ + 6 Malonyl-[acyl-carrier protein] + 13 NADPH => 6 Acyl carrier protein + 6 CO2 + 7 H2O + Cis-hexadec-9-enoyl-[acyl-carrier protein] (n-C16:1) + 13 NADP+  (cytosol)
   Genes: WP_055681075.1 and WP_055681155.1 and WP_055683406.1 and WP_055683440.1 and WP_055683629.1

49. Fatty acid biosynthesis (n-C18:1) (C181SN)
   Acetoacetyl-ACP + 22 H+ + 7 Malonyl-[acyl-carrier protein] + 15 NADPH => 7 Acyl carrier protein + 7 CO2 + 8 H2O + 15 NADP+ + Cis-octadec-11-enoyl-[acyl-carrier protein] (n-C18:1)  (cytosol)
   Genes: WP_055681075.1 and WP_055681155.1 and WP_055683406.1 and WP_055683440.1 and WP_055683629.1 and WP_055683807.1

50. 3-hydroxy-myristoyl-ACP synthesis (KAS16)
   Dodecanoyl-ACP (n-C12:0ACP) + 2 H+ + Malonyl-[acyl-carrier protein] + NADPH => (R)-3-Hydroxytetradecanoyl-[acyl-carrier protein] + Acyl carrier protein + CO2 + NADP+  (cytosol)
   Genes: (WP_055681155.1 and WP_055683629.1) or (WP_055683629.1 and WP_055683807.1) or (WP_055681600.1 and WP_055682493.1 and WP_055683512.1) or (WP_055681664.1 and WP_055682493.1 and WP_055683512.1) or (WP_055682493.1 and WP_055682935.1 and WP_055683512.1)

51. Beta-ketoacyl-ACP synthase (2) (KAS15), EC 2.3.1.180
   Acetyl-CoA + H+ + Malonyl-[acyl-carrier protein] => Acetoacetyl-ACP + CO2 + CoA  (cytosol)
   Genes: WP_055682493.1 or WP_055683807.1 or (WP_055682493.1 and WP_055683512.1)

52. Malonyl-ACP decarboxylase (MACPD), EC 4.1.1.87
   H+ + Malonyl-[acyl-carrier protein] => Acetyl-ACP + CO2  (cytosol)
   Genes: WP_055681155.1 or WP_055682493.1 or WP_055683512.1 or WP_055683807.1

53. 3-hydroxyacyl-CoA dehydrogenase (3-oxododecanoyl-CoA) (HACD5), EC 1.1.1.35
   3-Oxododecanoyl-CoA + H+ + NADH <=> (S)-3-Hydroxydodecanoyl-CoA + NAD+  (cytosol)
   Genes: WP_055681405.1 or WP_055682258.1

54. 3-hydroxyacyl-CoA dehydrogenase (3-oxododecanoyl-CoA) (HACD5i), EC 1.1.1.35
   (S)-3-Hydroxydodecanoyl-CoA + NAD+ => 3-Oxododecanoyl-CoA + H+ + NADH  (cytosol)
   Genes: WP_055680973.1 or WP_082429759.1

55. 3-hydroxyacyl-CoA dehydrogenase (3-oxooctadecanoyl-CoA), peroxisomal (HACD8), EC 1.1.1.35
   3-Oxooctadecanoyl-CoA + H+ + NADH <=> (S)-3-Hydroxyoctadecanoyl-CoA + NAD+  (cytosol)
   Genes: WP_055681405.1 or WP_055682258.1

56. 3-hydroxyacyl-CoA dehydrogenase (3-oxooctadecanoyl-CoA) (HACD8i), EC 1.1.1.35
   (S)-3-Hydroxyoctadecanoyl-CoA + NAD+ => 3-Oxooctadecanoyl-CoA + H+ + NADH  (cytosol)
   Genes: WP_082429759.1

Genes: WP_055681662.1, WP_055682375.1, WP_055682753.1, WP_055684086.1, WP_055681555.1, WP_055681556.1, WP_055682053.1, WP_055683152.1, WP_055680773.1, WP_055680786.1, WP_055682378.1, WP_055682545.1, WP_055682751.1, WP_055682752.1, WP_055681155.1, WP_055682493.1, WP_055683807.1, WP_055683630.1, WP_055681075.1, WP_055683440.1, WP_055683629.1, WP_055683406.1, WP_055680779.1, WP_055683687.1, WP_082429759.1, WP_055682754.1, WP_055682862.1, WP_055682014.1, WP_055681405.1, WP_055682258.1, WP_055680973.1, WP_055681587.1, WP_055683512.1, WP_055681600.1, WP_055681664.1, WP_055682935.1, WP_055683628.1